Organism: Daucus carota
Source: MapMan bin assignment (PLAZA 5.0)

Class I (3):
DCAR_021405, DCAR_023425, DCAR_024630

Class II (9):
DCAR_005634, DCAR_008267, DCAR_008704, DCAR_009588, DCAR_017880, DCAR_023251, DCAR_024962, DCAR_028124, DCAR_032209

Class III (5):
DCAR_027861, DCAR_003853, DCAR_007843, DCAR_003246, DCAR_001916

Class IV (1):
DCAR_009088

MapMan bin: Vesicle trafficking > post-Golgi trafficking > coat protein recruiting > ARF-GTPase activation
Identifier: 22.3.2.3
Parent bin: Vesicle trafficking > post-Golgi trafficking > coat protein recruiting
Child terms with annotated genes: Vesicle trafficking > post-Golgi trafficking > coat protein recruiting > ARF-GTPase activation > class I ARF-GAP protein (3); Vesicle trafficking > post-Golgi trafficking > coat protein recruiting > ARF-GTPase activation > class II ARF-GAP protein (9); Vesicle trafficking > post-Golgi trafficking > coat protein recruiting > ARF-GTPase activation > class III ARF-GAP protein (5); Vesicle trafficking > post-Golgi trafficking > coat protein recruiting > ARF-GTPase activation > class IV ARF-GAP protein (1)
